# Butanoate metabolism - Corynebacterium glaucum
KEGG pathway cgv00650
Organism: Corynebacterium glaucum (Prokaryotes > Bacteria > Actinomycetota > Corynebacterium)
Derived from the reference map by orthology, which does not show that the pathway is active here.
Class: Metabolism > Carbohydrate metabolism

## Reactions
  Acetyl-CoA <=> Acetoacetyl-CoA. 2 Acetyl-CoA <=> CoA + Acetoacetyl-CoA (R00238, EC 2.3.1.9). Catalysed by acetyl-CoA C-acetyltransferase: pcaF (CGLAU_03185).
  Succinate semialdehyde => Succinate. Succinate semialdehyde + NAD+ + H2O <=> Succinate + NADH + H+ (R00713, EC 1.2.1.16). Catalysed by succinate-semialdehyde dehydrogenase / glutarate-semialdehyde dehydrogenase: gabD2 (CGLAU_07650), gabD3 (CGLAU_09005), gabD1 (CGLAU_03245).
  Succinate semialdehyde => Succinate. Succinate semialdehyde + NADP+ + H2O <=> Succinate + NADPH + H+ (R00714, EC 1.2.1.16, 1.2.1.79). Catalysed by succinate-semialdehyde dehydrogenase / glutarate-semialdehyde dehydrogenase: gabD2, gabD3, gabD1.
  Acetoacetate <=> Acetoacetyl-CoA. Succinyl-CoA + Acetoacetate <=> Succinate + Acetoacetyl-CoA (R00410, EC 2.8.3.5). Catalysed by 3-oxoacid CoA-transferase subunit A: scoA (CGLAU_03195); 3-oxoacid CoA-transferase subunit B: scoB (CGLAU_03200).
  Succinate <=> Fumarate. Quinone + Succinate <=> Hydroquinone + Fumarate (R02164, EC 1.3.5.1). Catalysed by succinate dehydrogenase flavoprotein subunit: frdA (CGLAU_01085); succinate dehydrogenase iron-sulfur subunit: frdB (CGLAU_01090); succinate dehydrogenase cytochrome b subunit: CGLAU_01080.
  Pyruvate => Acetyl-CoA. Acetyl-CoA + Formate <=> CoA + Pyruvate (R00212, EC 2.3.1.54). Catalysed by formate C-acetyltransferase: pflB2 (CGLAU_06290).
  Pyruvate => (S)-2-Acetolactate. (S)-2-Acetolactate + CO2 <=> 2 Pyruvate (R00226, EC 2.2.1.6). Catalysed by acetolactate synthase I/II/III large subunit: ilvB (CGLAU_05635); acetolactate synthase I/III small subunit: ilvH (CGLAU_05640).
  (S)-2-Acetolactate => (R)-Acetoin. (S)-2-Acetolactate <=> (R)-Acetoin + CO2 (R02948, EC 4.1.1.5). Catalysed by acetolactate decarboxylase: alsD (CGLAU_02735).
  (R)-Acetoin <=> (R,R)-Butane-2,3-diol. (R,R)-Butane-2,3-diol + NAD+ <=> (R)-Acetoin + NADH + H+ (R02946, EC 1.1.1.4). Catalysed by meso-butanediol dehydrogenase / (S,S)-butanediol dehydrogenase / diacetyl reductase: budC (CGLAU_02765).
  Diacetyl => (R)-Acetoin. (R)-Acetoin + NAD+ <=> Diacetyl + NADH + H+ (R02855, EC 1.1.1.303). Catalysed by meso-butanediol dehydrogenase / (S,S)-butanediol dehydrogenase / diacetyl reductase: budC.
  Diacetyl => (S)-Acetoin. Diacetyl + NADH + H+ <=> (S)-Acetoin + NAD+ (R09078, EC 1.1.1.304). Catalysed by meso-butanediol dehydrogenase / (S,S)-butanediol dehydrogenase / diacetyl reductase: budC.
  (S)-Acetoin <=> (S,S)-Butane-2,3-diol. (S,S)-Butane-2,3-diol + NAD+ <=> (S)-Acetoin + NADH + H+ (R03707, EC 1.1.1.76). Catalysed by meso-butanediol dehydrogenase / (S,S)-butanediol dehydrogenase / diacetyl reductase: budC.
  Succinyl-CoA <=> Succinate. Succinyl-CoA + Acetate <=> Acetyl-CoA + Succinate (R10343, EC 2.8.3.18). Catalysed by succinyl-CoA:acetate CoA-transferase: cat1 (CGLAU_10415).
  meso-2,3-Butanediol <=> (R)-Acetoin. meso-2,3-Butanediol + NAD+ <=> (R)-Acetoin + NADH + H+ (R10505, EC 1.1.1.-). Catalysed by meso-butanediol dehydrogenase / (S,S)-butanediol dehydrogenase / diacetyl reductase: budC.

## Compounds on the reference map, across all species
Pyruvate; Acetyl-CoA; L-Glutamate; 2-Oxoglutarate; Succinate; Succinyl-CoA; Fumarate; Methanol; Butanoyl-CoA; Acetoacetate; Acetone; Succinate semialdehyde; Butanoic acid; Acetoacetyl-CoA; 4-Aminobutanoate; (S)-3-Hydroxy-3-methylglutaryl-CoA; (R)-Malate; Diacetyl; (R)-Acetoin; Crotonoyl-CoA; 4-Hydroxybutanoic acid; (R)-3-Hydroxybutanoate; (S)-3-Hydroxybutanoyl-CoA; Maleic acid; Butanal; (S)-Acetoin; Propan-2-ol; Vinylacetyl-CoA; Glutaconyl-1-CoA; Butanoylphosphate; 2-Hydroxyglutarate; (R,R)-Butane-2,3-diol; (S,S)-Butane-2,3-diol; 2-Hydroxyglutaryl-CoA; (R)-3-Hydroxybutanoyl-CoA; (R)-3-((R)-3-Hydroxybutanoyloxy)butanoate; (S)-2-Acetolactate; 1-Butanol; Poly-beta-hydroxybutyrate; 3-Butynoate; 3-Butyn-1-al; 3-Butyn-1-ol; 4-Hydroxybutyryl-CoA; Methyl acetate; meso-2,3-Butanediol; Propane; Butane

## Related pathways
  Glycolysis / Gluconeogenesis; Citrate cycle (TCA cycle); Alanine, aspartate and glutamate metabolism; Arginine and proline metabolism; Pyruvate metabolism; Vitamin B6 metabolism
